AGORA2 Bifidobacterium ruminantium DSM 6489: genome-scale metabolic model of Bifidobacterium ruminantium DSM 6489 (version 2.01)
AGORA2 reconstructs the metabolism of human-associated microbes: drafts from KBase/ModelSEED refined with the DEMETER pipeline (Heinken et al. 2023, PMID 36658342).

The model has 1081 reactions, 992 metabolites and 523 genes. Metabolites by compartment: cytosol 857, extracellular space 135.

Subsystems (reactions, genes):
- Exchange/demand reaction: 148, 99
- Transport, extracellular: 137, 78
- Glycerophospholipid metabolism: 111, 10
- Fatty acid synthesis: 98, 11
- Cell wall biosynthesis: 37, 19
- Nucleotide interconversion: 37, 24
- Starch and sucrose metabolism: 28, 17
- Folate metabolism: 22, 12
- Glycolysis/gluconeogenesis: 21, 17
- Arginine and proline metabolism: 20, 21
- Valine, leucine, and isoleucine metabolism: 20, 11
- Ubiquinone and other terpenoid-quinone biosynthesis: 19, 1
- Methionine and cysteine metabolism: 18, 18
- Peptide metabolism: 18, 2
- Glycine, serine, alanine, and threonine metabolism: 17, 21
- Pyruvate metabolism: 16, 12
- NAD metabolism: 16, 13
- Pentose phosphate pathway: 16, 13
- Citric acid cycle: 14, 8
- Terpenoid backbone biosynthesis: 14, 8
- Aminosugar metabolism: 13, 8
- Pyrimidine synthesis: 13, 19
- Vitamin B12 metabolism: 12, 2
- Histidine metabolism: 12, 12
- CoA synthesis: 11, 9
- Purine synthesis: 11, 11
- Phenylalanine metabolism: 11, 11
- Tryptophan metabolism: 10, 6
- Lysine metabolism: 10, 7
- Propanoate metabolism: 9, 12
- Fructose and mannose metabolism: 9, 7
- Alanine and aspartate metabolism: 8, 13
- Galactose metabolism: 8, 8
- Vitamin B6 metabolism: 7, 9
- Thiamine metabolism: 7, 8
- Vitamin B2 metabolism: 7, 7
- Heme synthesis: 7, 1
- Tyrosine metabolism: 6, 12
- Purine catabolism: 6, 9
- Urea cycle: 6, 4
- Glutamate metabolism: 6, 9
- Plant polysaccharide degradation: 5, 3
- Nucleotide salvage pathway: 4, 3
- Sulfur metabolism: 4, 2
- Reactions with no subsystem: 4, 7
- Pyrimidine catabolism: 4, 3
- Cholesterol metabolism: 4, 2
- Glyoxylate and dicarboxylate metabolism: 4, 5
- Pentose and glucuronate interconversions: 4, 4
- Inositol phosphate metabolism: 4, 2
- Lipopolysaccharide biosynthesis: 3, 3
- Unassigned: 3, 3
- Beta-alanine metabolism: 2, 2
- Biotin metabolism: 2, 3
- Nucleotide sugar metabolism: 2, 3
- tRNA Charging: 2, 1
- Fatty acid oxidation: 1, 0
- Glutathione metabolism: 1, 2
- Benzoate degradation: 1, 2
- Ascorbate and aldarate metabolism: 1, 2
- Tetrahydrobiopterin metabolism: 1, 1
- Miscellaneous: 1, 1
- Squalene and cholesterol synthesis: 1, 1
- O-glycan degradation: 1, 5
- Oxidative phosphorylation: 1, 1
- Vitamin A metabolism: 1, 1
- Lipoate metabolism: 1, 1
- Selenoamino acid metabolism: 1, 1
- ROS detoxification: 1, 1
- Bile acid synthesis: 1, 1

Biomass reaction biomass424: 0.0030965 10-Formyltetrahydrofolate + 0.0030965 2-Demethylmenaquinone 8 + 0.0030965 5-Methyltetrahydrofolate + 0.0030965 acyl carrier protein + 0.025011 Peptidoglycan polymer (n subunits) + 0.0030965 Adenosylcobalamin + 0.42793 L-alanine + 0.0030965 S-Adenosyl-L-methionine + 0.2467 L-arginine + 0.20083 L-asparagine + 0.20083 L-aspartate + 40.1102 ATP + 0.0030965 calcium(2+) + 0.0030965 Chloride + 0.010648 cardiolipin (tetraoctadecanoyl, n-C18:0) + 0.010648 cardiolipin (14-methyl-hexadecanoyl, anteiso-C17) + 0.010648 cardiolipin (15-methyl-hexadecanoyl, iso-C17) + 0.0030965 Coenzyme A + 0.0030965 Co2+ + 0.084104 CTP + 0.0030965 Cu2+ + 0.076146 L-cysteine + 0.013077 dATP + 0.018961 dCTP + 0.018961 dGTP + DNA replication + 0.013077 dTTP + 0.0030965 Flavin adenine dinucleotide oxidized + 0.0030965 Fe2+ + 0.0030965 Fe3+ + 0.21909 L-glutamine + 0.21909 L-glutamate + 0.50987 Glycine + 0.001806 glycerol teichoic acid (n=45), linked, unsubstituted + 0.001806 glycerol teichoic acid (n=45), linked, D-ala substituted + 0.001806 glycerol teichoic acid (n=45), linked, glucose substituted + 0.0030965 Reduced glutathione + 0.13541 GTP + 35.5403 Water + 0.079264 L-histidine + 0.2418 L-isoleucine + 0.0030965 potassium + 0.37539 L-leucine + 0.28544 L-lysine + 0.1278 L-methionine + 0.0030965 magnesium + 0.0030965 Mn2+ + 0.0030965 Menaquinone 8 + 0.0030965 Nicotinamide adenine dinucleotide + 0.0030965 Nicotinamide adenine dinucleotide phosphate + 0.010648 phosphatidylethanolamine (dioctadecanoyl, n-C18:0) + 0.010648 Phosphatidylethanolamine (14-methyl-hexadecanoyl, anteiso-C17) + 0.010648 Phosphatidylethanolamine (15-methyl-hexadecanoyl, iso-C17) + 0.010648 Phosphatidylglycerol (dioctadecanoyl, n-C18:0) + 0.010648 Phosphatidylglycerol (14-methyl-hexadecanoyl, anteiso-C17) + 0.010648 Phosphatidylglycerol (15-methyl-hexadecanoyl, iso-C17) + 0.15452 L-phenylalanine + 0.0030965 Protoheme + 0.18435 L-proline + Protein biosynthesis + 0.0030965 Putrescine + 0.0030965 Pyridoxal 5-phosphate + 0.0030965 Ubiquinone-8 + 0.0030965 Riboflavin + RNA transcription + 0.17946 L-serine + 0.0030965 Siroheme + 0.0030965 sulfate + 0.0030965 Spermidine + 0.001885 minor teichoic acid (acetylgalactosamine glucose phosphate, n=30) + 0.0030965 5,6,7,8-Tetrahydrofolate + 0.0030965 Thiamine diphosphate + 0.21107 L-threonine + 0.047202 L-tryptophan + 0.12068 L-tyrosine + 0.025011 Undecaprenyl diphosphate + 0.001806 UDP-D-glucuronate + 0.090832 UTP + 0.35223 L-valine + 0.0030965 Zinc => 0.025011 Peptidoglycan polymer (n-1 subunits) + 40 ADP + 0.0030965 apoprotein + Produced biomass + 0.0030965 Cobinamide + 0.0030965 5,6-Dimethylbenzimidazole + 40 proton + 39.9969 hydrogenphosphate + 0.48459 Diphosphate